superpathway of L-isoleucine biosynthesis I

Organism: Camptotheca acuminata
Source: CacuminataCyc enzyme list, placed on PMN pathways by enzyme name (computationally predicted pathway/genome database)

Identifier: PWY-3001
Pathway class: L-isoleucine Biosynthesis
Sub-pathways: L-isoleucine biosynthesis I (from threonine); L-threonine biosynthesis; L-homoserine biosynthesis; L-aspartate biosynthesis
Linked pathways: oxaloacetate -> TCA cycle I (prokaryotic)
Evidence in the reference record: computational

Summary (from the reference record of this pathway):
In AraCyc: This pathway has been computationally predicted to exist in Arabidopsis thaliana and has been filtered through a preliminary screen of human curation, during which it was assessed, based on various cues found in the literature (e.g.: chemical compounds found in Arabidopsis; mention of pathway/reactions), that the pathway might be relevant in Arabidopsis. Nevertheless, its existence in Arabidopsis requires to be experimentally ascertained. Further curation will ensue to confirm the first pass of validation.

Steps:
[L-aspartate biosynthesis]
1. oxaloacetate + L-glutamate <=> L-aspartate + 2-oxoglutarate (EC 2.6.1.1; ASPAMINOTRANS-RXN)
   enzyme: aspartate transaminase, encoded by CACGENE25683, CACGENE09110, CACGENE09702, CACGENE10509, CACGENE11629, CACGENE13461, CACGENE00158, CACGENE24223, CACGENE05925
[L-homoserine biosynthesis]
2. L-aspartate + ATP => L-aspartyl-4-phosphate + ADP (EC 2.7.2.4; ASPARTATEKIN-RXN)
   enzyme: aspartate kinase, encoded by CACGENE18526, CACGENE19910, CACGENE22480, CACGENE24348
3. L-aspartyl-4-phosphate + NADPH + H+ <=> L-aspartate 4-semialdehyde + phosphate + NADP+ (EC 1.2.1.11; ASPARTATE-SEMIALDEHYDE-DEHYDROGENASE-RXN)
   enzyme: aspartate-semialdehyde dehydrogenase, encoded by CACGENE12932, CACGENE16019
4. L-aspartate 4-semialdehyde + NAD(P)H + H+ => L-homoserine + NAD(P)+ (EC 1.1.1.3; HOMOSERDEHYDROG-RXN)
   enzyme: homoserine dehydrogenase, encoded by CACGENE18526, CACGENE18869
[L-threonine biosynthesis]
5. L-homoserine + ATP => H+ + O-phospho-L-homoserine + ADP (EC 2.7.1.39; HOMOSERKIN-RXN)
   enzyme: homoserine kinase, encoded by CACGENE20197
6. O-phospho-L-homoserine + H2O => phosphate + L-threonine (EC 4.2.3.1; THRESYN-RXN)
   enzyme: threonine synthase, encoded by CACGENE08035, CACGENE01240
[L-isoleucine biosynthesis I (from threonine)]
7. L-threonine => (Z)-2-aminobutenoate + H2O (RXN-15122)
   enzyme: threonine deaminase, encoded by CACGENE20685, CACGENE05402
8. (Z)-2-aminobutenoate => 2-iminobutanoate (RXN-15121; spontaneous)
9. 2-iminobutanoate + H2O => 2-oxobutanoate + ammonium (EC 3.5.99.10; RXN-15123; spontaneous)
   follows step 7
10. H+ + pyruvate + 2-oxobutanoate => (S)-2-aceto-2-hydroxybutanoate + CO2 (EC 2.2.1.6; ACETOOHBUTSYN-RXN)
   no enzyme is linked to this step in the database
   follows step 7
11. H+ + (S)-2-aceto-2-hydroxybutanoate + NADPH => (R)-2,3-dihydroxy-3-methylpentanoate + NADP+ (EC 1.1.1.86; ACETOOHBUTREDUCTOISOM-RXN)
   no enzyme is linked to this step in the database
12. (R)-2,3-dihydroxy-3-methylpentanoate => (3S)-3-methyl-2-oxopentanoate + H2O (EC 4.2.1.9; DIHYDROXYMETVALDEHYDRAT-RXN)
   no enzyme is linked to this step in the database
13. L-glutamate + (3S)-3-methyl-2-oxopentanoate => L-isoleucine + 2-oxoglutarate (EC 2.6.1.42; BRANCHED-CHAINAMINOTRANSFERILEU-RXN)
   no enzyme is linked to this step in the database

Genes (21): CACGENE25683, CACGENE09110, CACGENE09702, CACGENE10509, CACGENE11629, CACGENE13461, CACGENE00158, CACGENE24223, CACGENE05925, CACGENE18526, CACGENE19910, CACGENE22480, CACGENE24348, CACGENE12932, CACGENE16019, CACGENE18869, CACGENE20197, CACGENE08035, CACGENE01240, CACGENE20685, CACGENE05402
